Nucleotide Salvage Pathway in Kutzneria albida DSM 43870
Subsystem of EMBL GEMs Kutzneria albida DSM 43870, a genome-scale metabolic model of Kutzneria albida DSM 43870. It holds 118 reactions and 88 genes.
The model file names no subsystems; reactions are grouped by the subsystem or pathway that their identifiers have in BiGG, VMH, KEGG or MetaCyc, so a group may be only a fragment of its pathway.

reaction | equation | compartment | EC | gene rule | PMID
23PDE2pp: 2',3'-cyclic-nucleotide phosphodiesterase (UMP) (periplasm) | 2',3'-Cyclic UMP + H2O → 3'-UMP + H+ | periplasm | 3.1.4.16 | WP_081789327.1 | -
3NTD2pp: 3'-nucleotidase (UMP) (periplasm) | 3'-UMP + H2O → Phosphate + Uridine | periplasm | 3.1.3.6 | WP_081789327.1 | -
23PDE4pp: 2',3'-cyclic-nucleotide phosphodiesterase (CMP) (periplasm) | 2',3'-Cyclic CMP + H2O → 3'-cmp + H+ | periplasm | 3.1.4.16 | WP_081789327.1 | -
3NTD4pp: 3'-nucleotidase (CMP) (periplasm) | 3'-cmp + H2O → Cytidine + Phosphate | periplasm | 3.1.3.6 | WP_081789327.1 | -
23PDE7pp: 2',3'-cyclic-nucleotide phosphodiesterase (AMP) (periplasm) | 2',3'-Cyclic AMP + H2O → 3'-AMP + H+ | periplasm | 3.1.4.16 | WP_081789327.1 | -
3NTD7pp: 3'-nucleotidase (AMP) (periplasm) | 3'-AMP + H2O → Adenosine + Phosphate | periplasm | 3.1.3.6 | WP_081789327.1 | -
23PDE9pp: 2',3'-cyclic-nucleotide phosphodiesterase (GMP) (periplasm) | 2',3'-Cyclic GMP + H2O → 3'-GMP + H+ | periplasm | 3.1.4.16 | WP_081789327.1 | -
ADK1: Adenylate kinase | AMP + ATP ⇌ 2 ADP | cytosol | 2.7.4.3 | WP_025361362.1 | -
ADK3: Adentylate kinase (GTP) | AMP + GTP ⇌ ADP + GDP | cytosol | 2.7.4.4 | WP_025361362.1 | -
ADNCYC: Adenylate cyclase | ATP → CAMP + Diphosphate | cytosol | 4.6.1.1 | WP_025357150.1 | -
PDE1: 3',5'-cyclic-nucleotide phosphodiesterase | CAMP + H2O → AMP + H+ | cytosol | 3.1.4.53 | WP_025357693.1 or WP_025361418.1 | -
ADPRDP: ADPribose diphosphatase | ADPribose + H2O → AMP + 2 H+ + Alpha-D-Ribose 5-phosphate | cytosol | 3.6.1.13 | WP_025355206.1 or WP_025360772.1 or WP_025360879.1 or WP_025361953.1 or WP_081789999.1 | -
AP4AS: Ap4A synthetase | 2 ATP + H+ → P1,P4-Bis(5'-adenosyl) tetraphosphate + Diphosphate | cytosol | 2.7.7 | WP_030110808.1 | -
AP4AH: Ap4A hydrolase | P1,P4-Bis(5'-adenosyl) tetraphosphate + H2O → 2 ADP + 2 H+ | cytosol | 3.6.1.41 | WP_025354496.1 or WP_025360766.1 or WP_081789162.1 | -
ATPHs: ATP amine hydrolysis (spontaneous) | ATP + H+ + H2O → ITP + Ammonium | cytosol | 3.5.4.18 | none (spontaneous) | -
ADK4: Adentylate kinase (ITP) | AMP + ITP ⇌ ADP + IDP | cytosol | - | WP_025361362.1 | -
NTP10: Nucleoside-triphosphatase (ITP) | H2O + ITP → H+ + IDP + Phosphate | cytosol | 3.6.1.5 | WP_025361050.1 | -
NTPP9: Nucleoside triphosphate pyrophosphorylase (itp) | H2O + ITP → H+ + IMP + Diphosphate | cytosol | 3.6.1.8 | WP_025354861.1 | -
NTD11: 5'-nucleotidase (IMP) | H2O + IMP → Inosine + Phosphate | cytosol | 3.1.3.5 | WP_081789986.1 | -
INSH: Inosine hydrolase | H2O + Inosine → Hypoxanthine + D-Ribose | cytosol | 3.2.2.8 | WP_025360680.1 | -
HXAND: Hypoxanthine dehydrogenase | H2O + Hypoxanthine + NAD+ → H+ + NADH + Xanthine | cytosol | 1.17.1.4 | WP_025354187.1 or WP_025357930.1 or WP_030107798.1 | -
PUNP7: Purine-nucleoside phosphorylase (Xanthosine) | Phosphate + Xanthosine ⇌ Alpha-D-Ribose 1-phosphate + Xanthine | cytosol | 2.4.2.1 | WP_025361161.1 | -
PUNP1: Purine-nucleoside phosphorylase (Adenosine) | Adenosine + Phosphate ⇌ Adenine + Alpha-D-Ribose 1-phosphate | cytosol | 2.4.2.1 | WP_025361161.1 | -
ADD: Adenine deaminase | Adenine + H+ + H2O → Hypoxanthine + Ammonium | cytosol | 3.5.4.2 | WP_025355150.1 | -
HXPRT: Hypoxanthine phosphoribosyltransferase (Hypoxanthine) | Hypoxanthine + 5-Phospho-alpha-D-ribose 1-diphosphate → IMP + Diphosphate | cytosol | 2.4.2.8 | WP_025354018.1 or WP_025356706.1 | -
PUNP5: Purine-nucleoside phosphorylase (Inosine) | Inosine + Phosphate ⇌ Hypoxanthine + Alpha-D-Ribose 1-phosphate | cytosol | 2.4.2.15 | WP_025361161.1 | -
PUNP6: Purine-nucleoside phosphorylase (Deoxyinosine) | Deoxyinosine + Phosphate ⇌ 2-Deoxy-D-ribose 1-phosphate + Hypoxanthine | cytosol | 2.4.2.4 | WP_025361161.1 | -
PUNP2: Purine-nucleoside phosphorylase (Deoxyadenosine) | Deoxyadenosine + Phosphate ⇌ 2-Deoxy-D-ribose 1-phosphate + Adenine | cytosol | 2.4.2.1 | WP_025361161.1 | -
PUNP4: Purine-nucleoside phosphorylase (Deoxyguanosine) | Deoxyguanosine + Phosphate ⇌ 2-Deoxy-D-ribose 1-phosphate + Guanine | cytosol | 2.4.2.4 | WP_025361161.1 | -
TMDPP: Thymidine phosphorylase | Phosphate + Thymidine ⇌ 2-Deoxy-D-ribose 1-phosphate + Thymine | cytosol | 2.4.2.4 | WP_025361194.1 | -
GUAD: Guanine deaminase | Guanine + H+ + H2O → Ammonium + Xanthine | cytosol | 3.5.4.3 | WP_025357931.1 | -
XAND: Xanthine dehydrogenase | H2O + NAD+ + Xanthine → H+ + NADH + Urate | cytosol | 1.17.1.4 | WP_025354187.1 or WP_025357930.1 or WP_025358413.1 or WP_030107798.1 | -
XPPT: Xanthine phosphoribosyltransferase | 5-Phospho-alpha-D-ribose 1-diphosphate + Xanthine → Diphosphate + Xanthosine 5'-phosphate | cytosol | 2.4.2.8 | WP_025356706.1 | -
NTD10: 5'-nucleotidase (XMP) | H2O + Xanthosine 5'-phosphate → Phosphate + Xanthosine | cytosol | 3.1.3.5 | WP_081789327.1 or WP_081789986.1 | -
XTSNH: Xanthosine hydrolase | H2O + Xanthosine → D-Ribose + Xanthine | cytosol | 3.2.2.1 | WP_025360680.1 | -
GUAPRT: Guanine phosphoribosyltransferase | Guanine + 5-Phospho-alpha-D-ribose 1-diphosphate → GMP + Diphosphate | cytosol | 2.4.2.8 | WP_025356706.1 or WP_081789646.1 | -
GK1: Guanylate kinase (GMP:ATP) | ATP + GMP ⇌ ADP + GDP | cytosol | 2.7.4.8 | WP_025356049.1 | -
NTD9: 5'-nucleotidase (GMP) | GMP + H2O → Guanosine + Phosphate | cytosol | 3.1.3.5 | WP_081789327.1 | -
PUNP3: Purine-nucleoside phosphorylase (Guanosine) | Guanosine + Phosphate ⇌ Guanine + Alpha-D-Ribose 1-phosphate | cytosol | 2.4.2.15 | WP_025361161.1 | -
ADPT: Adenine phosphoribosyltransferase | Adenine + 5-Phospho-alpha-D-ribose 1-diphosphate → AMP + Diphosphate | cytosol | 2.4.2.8 | WP_081789646.1 | -
CSND: Cytosine deaminase | Cytosine + H+ + H2O → Ammonium + Uracil | cytosol | 3.5.4.1 | WP_025353879.1 or WP_025354561.1 or WP_025357439.1 or WP_030108332.1 | -
PYROX: Pyrimidine oxygenase | H+ + NADH + O2 + Uracil → NAD+ + Ureidoacrylate peracid | cytosol | - | (WP_025354676.1 and WP_081789954.1) or (WP_025358993.1 and WP_081789954.1) | -
URACPAH: Peroxyureidoacrylate hydrolase | H2O + Ureidoacrylate peracid → Carbamate + H+ + Peroxyaminoacrylate | cytosol | 3.5.1.110 | WP_025357956.1 | -
CBMD: Carbamate deaminase | Carbamate + 2 H+ → CO2 + Ammonium | cytosol | 4.2.1.104 | none (spontaneous) | -
POAACR: Peroxyaminoacrylate reductase | NADH + Peroxyaminoacrylate → 3-Aminoacrylate + H2O + NAD+ | cytosol | - | - | -
3AMACHYD: 3-aminoacrylate hydrolase | 3-Aminoacrylate + H+ + H2O → Malonate semialdehyde + Ammonium | cytosol | 3.5.1.- | WP_025358178.1 or WP_025359495.1 or WP_025360623.1 | -
UPPRT: Uracil phosphoribosyltransferase | 5-Phospho-alpha-D-ribose 1-diphosphate + Uracil → Diphosphate + UMP | cytosol | 2.4.2.9 | WP_025356268.1 or WP_025361174.1 | -
NTD2: 5'-nucleotidase (UMP) | H2O + UMP → Phosphate + Uridine | cytosol | 3.1.3.5 | WP_025357827.1 or WP_025361058.1 or WP_081789327.1 or WP_081789986.1 | -
URIK1: Uridine kinase  ATPUridine | ATP + Uridine → ADP + H+ + UMP | cytosol | 2.7.1.48 | WP_025361774.1 or WP_030111048.1 or WP_081789324.1 | -
UMPK: UMP kinase | ATP + UMP ⇌ ADP + UDP | cytosol | 2.7.4.4 | WP_025356385.1 or WP_030107757.1 | -
URIK2: Uridine kinase (GTP:Uridine) | GTP + Uridine → GDP + H+ + UMP | cytosol | 2.7.1.48 | WP_025361774.1 or WP_030111048.1 or WP_081789324.1 | -
CYTK1: Cytidylate kinase (CMP) | ATP + CMP ⇌ ADP + CDP | cytosol | 2.7.4.25 | WP_025356385.1 | -
NDPK3: Nucleoside-diphosphate kinase (ATP:CDP) | ATP + CDP ⇌ ADP + CTP | cytosol | 2.7.4.6 | WP_025354334.1 or WP_025355177.1 or WP_025359100.1 | -
NTP5: Nucleoside-triphosphatase (CTP) | CTP + H2O → CDP + H+ + Phosphate | cytosol | 3.6.1.5 | WP_025361050.1 | -
RNDR3: Ribonucleoside-diphosphate reductase (CDP) | CDP + Reduced thioredoxin → DCDP + H2O + Oxidized thioredoxin | cytosol | 1.17.4.1 | WP_025353730.1 or WP_025358674.1 or WP_081789652.1 or (WP_025356776.1 and WP_030108172.1) | -
CYTK2: Cytidylate kinase (dCMP) | ATP + DCMP ⇌ ADP + DCDP | cytosol | 2.7.4.25 | WP_025356385.1 | -
NDPK7: Nucleoside-diphosphate kinase (ATP:dCDP) | ATP + DCDP ⇌ ADP + DCTP | cytosol | 2.7.4.6 | WP_025354334.1 or WP_025355177.1 or WP_025359100.1 | -
DCTPD: DCTP deaminase | DCTP + H+ + H2O → DUTP + Ammonium | cytosol | 3.5.4.13 | WP_025361796.1 | -
DUTPDP: DUTP diphosphatase | DUTP + H2O → DUMP + H+ + Diphosphate | cytosol | 3.6.1.23 | WP_025360064.1 or WP_081789183.1 | -
NTD1: 5'-nucleotidase (dUMP) | DUMP + H2O → Deoxyuridine + Phosphate | cytosol | 3.1.3.89 | WP_025357827.1 or WP_025361058.1 or WP_081789327.1 or WP_081789986.1 | -
DURIK1: Deoxyuridine kinase (ATP:Deoxyuridine) | ATP + Deoxyuridine → ADP + DUMP + H+ | cytosol | 2.7.1.21 | WP_025357833.1 | -
TMDS: Thymidylate synthase | DUMP + 5,10-Methylenetetrahydrofolate → 7,8-Dihydrofolate + DTMP | cytosol | 2.1.1.45 | WP_025360383.1 | -
DTMPK: DTMP kinase | ATP + DTMP ⇌ ADP + DTDP | cytosol | 2.7.4.9 | WP_025361067.1 | -
NDPK4: Nucleoside-diphosphate kinase (ATP:dTDP) | ATP + DTDP ⇌ ADP + DTTP | cytosol | 2.7.4.6 | WP_025354334.1 or WP_025355177.1 or WP_025359100.1 | -
NTPP7: Nucleoside triphosphate pyrophosphorylase (dttp) | DTTP + H2O → DTMP + H+ + Diphosphate | cytosol | 3.6.1.19 | WP_081789183.1 | -
NTD5: 5'-nucleotidase (dTMP) | DTMP + H2O → Phosphate + Thymidine | cytosol | 3.1.3.89 | WP_025357827.1 or WP_025361058.1 or WP_081789327.1 or WP_081789986.1 | -
TMDK1: Thymidine kinase (ATP:thymidine) | ATP + Thymidine → ADP + DTMP + H+ | cytosol | 2.7.1.21 | WP_025357833.1 | -
NDPK6: Nucleoside-diphosphate kinase (ATP:dUDP) | ATP + DUDP ⇌ ADP + DUTP | cytosol | 2.7.4.6 | WP_025354334.1 or WP_025355177.1 or WP_025359100.1 | -
NTPP3: Nucleoside triphosphate pyrophosphorylase (dctp) | DCTP + H2O → DCMP + H+ + Diphosphate | cytosol | 3.6.1.65 | WP_025354544.1 or WP_025361953.1 or WP_081789183.1 | -
NTD3: 5'-nucleotidase (dCMP) | DCMP + H2O → Deoxycytidine + Phosphate | cytosol | 3.1.3.89 | WP_081789327.1 or WP_081789986.1 | -
DCYTD: Deoxycytidine deaminase | Deoxycytidine + H+ + H2O → Deoxyuridine + Ammonium | cytosol | 3.5.4.5 | - | -
NTPP4: Nucleoside triphosphate pyrophosphorylase (ctp) | CTP + H2O → CMP + H+ + Diphosphate | cytosol | 3.6.1.8 | WP_025354544.1 or WP_025361953.1 or WP_081789183.1 | -
RNTR3c: Ribonucleoside-triphosphate reductase (CTP) (flavodoxin) | CTP + Flavodoxin (reduced) - obsolete → DCTP + H2O + Flavodoxin (oxidized) - obsolete | cytosol | - | - | -
DGUNC: Diguanylate cyclase | 2 GTP → 2 Diphosphate + Cyclic diguanosine monophosphate | cytosol | - | WP_025354183.1 or WP_025355056.1 or WP_025355421.1 or WP_025356365.1 or WP_025356727.1 or WP_025359684.1 or WP_025361965.1 or WP_030111734.1 or WP_042221623.1 or WP_042222629.1 or WP_051913128.1 or WP_081789693.1 or WP_081789769.1 or WP_081790044.1 | -
GTPH1: GTP diphosphohydrolase | GTP + 2 H2O → GMP + 2 H+ + 2 Phosphate | cytosol | 3.6.1.5 | WP_025359838.1 | -
GTPHs: GTP amine hydrolysis (spontaneous) | GTP + H+ + H2O → Ammonium + XTP | cytosol | - | none (spontaneous) | -
NTPP11: Nucleoside triphosphate pyrophosphorylase (xtp) | H2O + XTP → H+ + Diphosphate + Xanthosine 5'-phosphate | cytosol | 3.6.1.66 | WP_025354861.1 | -
GUACYC: Guanylate cyclase | GTP → 3',5'-Cyclic GMP + Diphosphate | cytosol | 4.6.1.2 | WP_025357150.1 | -
PDE4: 3',5'-cyclic-nucleotide phosphodiesterase | 3',5'-Cyclic GMP + H2O → GMP + H+ | cytosol | 3.1.4.35 | WP_025357693.1 | -
LDGUNPD: Linear diguanylate phosphodiesterase | H2O + 5-Phosphoguanylyl(3->5)guanosine → 2 GMP + H+ | cytosol | - | - | -
NDPK1: Nucleoside-diphosphate kinase (ATP:GDP) | ATP + GDP ⇌ ADP + GTP | cytosol | 2.7.4.6 | WP_025354334.1 or WP_025355177.1 or WP_025359100.1 | -
NDPK2: Nucleoside-diphosphate kinase (ATP:UDP) | ATP + UDP ⇌ ADP + UTP | cytosol | 2.7.4.6 | WP_025354334.1 or WP_025355177.1 or WP_025359100.1 | -
NTPP8: Nucleoside triphosphate pyrophosphorylase (utp) | H2O + UTP → H+ + Diphosphate + UMP | cytosol | 3.6.1.8 | WP_081789183.1 | -
NNATr: Nicotinate-nucleotide adenylyltransferase | ATP + H+ + Nicotinate D-ribonucleotide ⇌ Deamino-NAD+ + Diphosphate | cytosol | 2.7.7.18 | WP_030109396.1 | -
NTD10pp: 5'-nucleotidase (XMP) | H2O + Xanthosine 5'-phosphate → Phosphate + Xanthosine | periplasm | 3.1.3.5 | WP_025353844.1 | -
NTD11pp: 5'-nucleotidase (IMP) | H2O + IMP → Inosine + Phosphate | periplasm | 3.1.3.5 | WP_025353844.1 | -
NTD2pp: 5'-nucleotidase (UMP) | H2O + UMP → Phosphate + Uridine | periplasm | 3.1.3.5 | WP_025353844.1 | -
NTD3pp: 5'-nucleotidase (dCMP) | DCMP + H2O → Deoxycytidine + Phosphate | periplasm | 3.1.3.89 | WP_025353844.1 | -
NTD4: 5'-nucleotidase (CMP) | CMP + H2O → Cytidine + Phosphate | cytosol | 3.1.3.91 | WP_081789327.1 or WP_081789986.1 | -
CYTD: Cytidine deaminase | Cytidine + H+ + H2O → Ammonium + Uridine | cytosol | 3.5.4.5 | WP_025361195.1 | -
CYTDK1: ATP:cytidine 5'-phosphotransferase | ATP + Cytidine → ADP + CMP + H+ | cytosol | 2.7.1.48 | WP_025361774.1 | -
CYTDK2: Cytidine kinase (GTP) | Cytidine + GTP → CMP + GDP + H+ | cytosol | 2.7.1.48 | WP_025361774.1 or WP_030111048.1 or WP_081789324.1 | -
NTD4pp: 5'-nucleotidase (CMP) | CMP + H2O → Cytidine + Phosphate | periplasm | 3.1.3.91 | WP_025353844.1 | -
NTD5pp: 5'-nucleotidase (dTMP) | DTMP + H2O → Phosphate + Thymidine | periplasm | 3.1.3.89 | WP_025353844.1 | -
NTD6pp: 5'-nucleotidase (dAMP) | DAMP + H2O → Deoxyadenosine + Phosphate | periplasm | 3.1.3.89 | WP_025353844.1 | -
NTD7: 5'-nucleotidase (AMP) | AMP + H2O → Adenosine + Phosphate | cytosol | 3.1.3.5 | WP_081789327.1 or WP_081789986.1 | -
ADA: Adenosine deaminase | Adenosine + H+ + H2O → Inosine + Ammonium | cytosol | 3.5.4.4 | WP_025354958.1 or WP_025361187.1 | -
ADNK1: Adenosine kinase | Adenosine + ATP → ADP + AMP + H+ | cytosol | 2.7.1.74 | WP_025355514.1 | -
NTD7pp: 5'-nucleotidase (AMP) | AMP + H2O → Adenosine + Phosphate | periplasm | 3.1.3.5 | WP_025353844.1 | -
NTD8pp: 5'-nucleotidase (dGMP) | DGMP + H2O → Deoxyguanosine + Phosphate | periplasm | 3.1.3.89 | WP_025353844.1 | -
NTD9pp: 5'-nucleotidase (GMP) | GMP + H2O → Guanosine + Phosphate | periplasm | 3.1.3.5 | WP_025353844.1 | -
NTP3: Nucleoside-triphosphatase (GTP) | GTP + H2O → GDP + H+ + Phosphate | cytosol | 3.6.5.6 | WP_025361050.1 | -
NTPP2: Nucleoside triphosphate pyrophosphorylase (gtp) | GTP + H2O → GMP + H+ + Diphosphate | cytosol | 3.6.1.8 | WP_081789183.1 | -
NTPP6: Nucleoside triphosphate pyrophosphorylase (atp) | ATP + H2O → AMP + H+ + Diphosphate | cytosol | 3.6.1.8 | WP_081789183.1 | -
NTPTP2: Nucleoside triphosphate tripolyhydrolase | GTP + H2O → Guanosine + Inorganic triphosphate | cytosol | - | WP_025355298.1 | -
RNDR1: Ribonucleoside-diphosphate reductase (ADP) | ADP + Reduced thioredoxin → DADP + H2O + Oxidized thioredoxin | cytosol | 1.17.4.1 | WP_025353730.1 or WP_025358674.1 or WP_081789652.1 or (WP_025356776.1 and WP_030108172.1) | -
DADK: Deoxyadenylate kinase | ATP + DAMP ⇌ ADP + DADP | cytosol | 2.7.4.3 | WP_081789783.1 | -
NDPK8: Nucleoside-diphosphate kinase (ATP:dADP) | ATP + DADP ⇌ ADP + DATP | cytosol | 2.7.4.6 | WP_025354334.1 or WP_025355177.1 or WP_025359100.1 | -
NTPP5: Nucleoside triphosphate pyrophosphorylase (datp) | DATP + H2O → DAMP + H+ + Diphosphate | cytosol | 3.6.1.19 | WP_081789183.1 | -
NTD6: 5'-nucleotidase (dAMP) | DAMP + H2O → Deoxyadenosine + Phosphate | cytosol | 3.1.3.89 | WP_081789327.1 or WP_081789986.1 | -
DADA: Deoxyadenosine deaminase | Deoxyadenosine + H+ + H2O → Deoxyinosine + Ammonium | cytosol | 3.5.4.4 | WP_025354958.1 | -
RNDR2: Ribonucleoside-diphosphate reductase (GDP) | GDP + Reduced thioredoxin → DGDP + H2O + Oxidized thioredoxin | cytosol | 1.17.4.1 | WP_025353730.1 or WP_025358674.1 or WP_081789652.1 or (WP_025356776.1 and WP_030108172.1) | -
DGK1: Deoxyguanylate kinase (dGMP:ATP) | ATP + DGMP ⇌ ADP + DGDP | cytosol | 2.7.4.8 | WP_025356049.1 | -
NDPK5: Nucleoside-diphosphate kinase (ATP:dGDP) | ATP + DGDP ⇌ ADP + DGTP | cytosol | 2.7.4.6 | WP_025354334.1 or WP_025355177.1 or WP_025359100.1 | -
NTPP1: Nucleoside triphosphate pyrophosphorylase (dgtp) | DGTP + H2O → DGMP + H+ + Diphosphate | cytosol | 3.6.1.19 | WP_081789183.1 | -
NTD8: 5'-nucleotidase (dGMP) | DGMP + H2O → Deoxyguanosine + Phosphate | cytosol | 3.1.3.89 | WP_081789327.1 or WP_081789986.1 | -
NTPTP1: Nucleoside triphosphate tripolyhydrolase | DGTP + H2O → Deoxyguanosine + Inorganic triphosphate | cytosol | 3.1.5.1 | WP_025355298.1 | -
RNDR4: Ribonucleoside-diphosphate reductase (UDP) | Reduced thioredoxin + UDP → DUDP + H2O + Oxidized thioredoxin | cytosol | 1.17.4.1 | WP_025353730.1 or WP_025358674.1 or WP_081789652.1 or (WP_025356776.1 and WP_030108172.1) | -

Genes: WP_081789327.1, WP_025358178.1, WP_025359495.1, WP_025360623.1, WP_025354958.1, WP_025361187.1, WP_025355150.1, WP_025361362.1, WP_025357150.1, WP_025355514.1, WP_025355206.1, WP_025360772.1, WP_025360879.1, WP_025361953.1, WP_081789999.1, WP_081789646.1, WP_025354496.1, WP_025360766.1, WP_081789162.1, WP_030110808.1, WP_025353879.1, WP_025354561.1, WP_025357439.1, WP_030108332.1, WP_025361195.1, WP_025361774.1, WP_030111048.1, WP_081789324.1, WP_025356385.1, WP_081789783.1, WP_025361796.1, WP_025356049.1, WP_025354183.1, WP_025355056.1, WP_025355421.1, WP_025356365.1, WP_025356727.1, WP_025359684.1, WP_025361965.1, WP_030111734.1, WP_042221623.1, WP_042222629.1, WP_051913128.1, WP_081789693.1, WP_081789769.1, WP_081790044.1, WP_025361067.1, WP_025357833.1, WP_025360064.1, WP_081789183.1, WP_025359838.1, WP_025357931.1, WP_025356706.1, WP_025354187.1, WP_025357930.1, WP_030107798.1, WP_025354018.1, WP_025360680.1, WP_025354334.1, WP_025355177.1, WP_025359100.1, WP_030109396.1, WP_025357827.1, WP_025361058.1, WP_081789986.1, WP_025353844.1, WP_025361050.1, WP_025354861.1, WP_025354544.1, WP_025355298.1, WP_025357693.1, WP_025361418.1, WP_025361161.1, WP_025354676.1, WP_081789954.1, WP_025358993.1, WP_025353730.1, WP_025358674.1, WP_081789652.1, WP_025356776.1, WP_030108172.1, WP_025361194.1, WP_025360383.1, WP_030107757.1, WP_025356268.1, WP_025361174.1, WP_025357956.1, WP_025358413.1